# Protein homeostasis > ubiquitin-proteasome system > ubiquitin-fold protein conjugation > SUMO conjugation (sumoylation) > SUMO E3 ligase activities > E3 ligase (SIZ1)

Organism: Arabidopsis thaliana
Source: MapMan bin assignment (PLAZA 5.0)

Genes assigned to this bin (1):
- SIZ1 (DNA-binding protein with MIZ/SP-RING zinc finger, PHD-finger and SAP domain-containing protein)

Identifier: 19.2.2.2.4.1
Parent bin: Protein homeostasis > ubiquitin-proteasome system > ubiquitin-fold protein conjugation > SUMO conjugation (sumoylation) > SUMO E3 ligase activities
